Phytohormone action > auxin > perception and signal transduction > substrate adaptor of SCF ubiquitin ligase (TIR1/AFB)
Solanum tuberosum, MapMan bin assignment (PLAZA 5.0)

Identifier: 11.2.2.1
Parent bin: Phytohormone action > auxin > perception and signal transduction

Genes assigned to this bin (5):
- LOC102583018 (protein TRANSPORT INHIBITOR RESPONSE 1-like)
- LOC102578999 (protein TRANSPORT INHIBITOR RESPONSE 1)
- LOC102578728 (protein TRANSPORT INHIBITOR RESPONSE 1-like)
- PGSC0003DMG400002118
- LOC102595865 (protein TRANSPORT INHIBITOR RESPONSE 1-like)
